Phenylalanine, tyrosine and tryptophan biosynthesis in Candidatus Babela massiliensis
Subsystem of KBase model GCF_000513475.1, a genome-scale metabolic model of Candidatus Babela massiliensis. It holds 4 reactions.
The model file names no subsystems; reactions are grouped by the subsystem or pathway that their identifiers have in BiGG, VMH, KEGG or MetaCyc, so a group may be only a fragment of its pathway.

1. Phosphoenolpyruvate:D-erythrose-4-phosphate C-(1-carboxyvinyl)transferase (phosphate hydrolysing, 2-carboxy-2-oxoethyl-forming) (rxn01332_c0), EC 2.5.1.54, 4.1.2.15
   H2O + Phosphoenolpyruvate + D-Erythrose4-phosphate -> Phosphate + DAHP  (cytosol)

2. 2-Dehydro-3-deoxy-D-arabino-heptonate 7-phosphate phosphate-lyase (cyclyzing) (rxn02212_c0), EC 4.2.3.4
   DAHP -> Phosphate + 5-Dehydroquinate  (cytosol)

3. 3-Dehydroquinate hydro-lyase (rxn02213_c0), EC 4.2.1.10
   5-Dehydroquinate -> H2O + 3-Dehydroshikimate  (cytosol)

4. 3-Dehydroshikimate hydro-lyase (rxn01188_c0), EC 4.2.1.118
   3-Dehydroshikimate -> H2O + Protocatechuate  (cytosol)